A KEGG organism pathway
Organism: Geobacillus kaustophilus (Prokaryotes > Bacteria > Bacilli > Geobacillus)
Genes are placed on KEGG's reference pathway by orthology. The organism may not use every step.

[Reactions]
* 1-Hydroxymethylnaphthalene => 1-Naphthaldehyde. 1-Hydroxymethylnaphthalene + NAD+ <=> 1-Naphthaldehyde + NADH + H+ (R06917, EC 1.1.1.1). Catalysed by S-(hydroxymethyl)glutathione dehydrogenase / alcohol dehydrogenase: GK0938, GK2774; alcohol dehydrogenase, propanol-preferring: GK0731.
* (2-Naphthyl)methanol => 2-Naphthaldehyde. (2-Naphthyl)methanol + NAD+ <=> 2-Naphthaldehyde + NADH + H+ (R06927, EC 1.1.1.1). Catalysed by S-(hydroxymethyl)glutathione dehydrogenase / alcohol dehydrogenase: GK0938, GK2774; alcohol dehydrogenase, propanol-preferring: GK0731.

Name of this pathway: Naphthalene degradation - Geobacillus kaustophilus
KEGG pathway gka00626
Class: Metabolism > Xenobiotics biodegradation and metabolism
